Organism: Amborella trichopoda
Source: MapMan bin assignment (PLAZA 5.0)

7-keto-8-aminopelargonic acid (KAPA) synthase (1):
ATR0057G043

Bifunctional diaminopelargonic acid (DAPA) aminotransferase and dethiobiotin synthetase (1):
ATR0580G146

Synthase (1):
ATR0743G064

Ligase (1):
ATR0684G041

MapMan bin: Coenzyme metabolism > biotin biosynthesis
Identifier: 7.6
Parent bin: Coenzyme metabolism
Child terms with annotated genes: Coenzyme metabolism > biotin biosynthesis > 7-keto-8-aminopelargonic acid (KAPA) synthase (1); Coenzyme metabolism > biotin biosynthesis > bifunctional diaminopelargonic acid (DAPA) aminotransferase and dethiobiotin synthetase (1); Coenzyme metabolism > biotin biosynthesis > biotin synthase (1); Coenzyme metabolism > biotin biosynthesis > biotin:protein ligase (1)
